IMP biosynthesis via salvage pathway in Litchfieldia salsa

Class: Purine metabolism. Proteins placed by automatic annotation (unreviewed entries).

Sub-pathway: IMP from hypoxanthine
Step 1 of 1: hypoxanthine phosphoribosyltransferase (EC 2.4.2.8). Genes: SAMN05216565_12016 (A0A1H0WZ38)
  GMP + diphosphate = guanine + 5-phospho-alpha-D-ribose 1-diphosphate [RHEA:25424]
  IMP + diphosphate = hypoxanthine + 5-phospho-alpha-D-ribose 1-diphosphate [RHEA:17973]
